Organism: Terrisporobacter othiniensis. Proteins placed by automatic annotation (unreviewed entries).

Sub-pathway: 7,8-dihydroneopterin triphosphate from GTP
Step 1 of 1: GTP cyclohydrolase I (EC 3.5.4.16). Genes: folE (QX51_10580, A0A0B3VVZ5)
  GTP + H2O = 7,8-dihydroneopterin 3'-triphosphate + formate + H(+) [RHEA:17473]

Pathway: 7,8-dihydroneopterin triphosphate biosynthesis (cofactor biosynthesis) in Terrisporobacter othiniensis.
